Glycerophospholipid metabolism in Catenovulum agarivorans DS-2

Class: Membrane lipid metabolism. Proteins placed by automatic annotation (unreviewed entries).

Member: glycerol-3-phosphate dehydrogenase [NAD(P)(+)] (EC 1.1.1.94); glycerol-3-phosphate dehydrogenase (NAD(+)) (EC 1.1.1.8). Genes: gpsA (DS2_07558, W7QFI6)
  sn-glycerol 3-phosphate + NAD(+) = dihydroxyacetone phosphate + NADH + H(+) [RHEA:11092]
  sn-glycerol 3-phosphate + NADP(+) = dihydroxyacetone phosphate + NADPH + H(+) [RHEA:11096]
